MapMan bin: Cell cycle organisation > mitosis and meiosis > chromosome segregation > kinetochore proteins > center kinetochore protein (Mis12)
Species: Quercus lobata
Database: MapMan bin assignment (PLAZA 5.0)
Identifier: 13.3.2.3.3
Parent bin: Cell cycle organisation > mitosis and meiosis > chromosome segregation > kinetochore proteins

Genes assigned to this bin (1):
- MIS12 (minichromosome instability 12 (mis12)-like protein)
